Tetrahydrobiopterin biosynthesis in Pteruthius melanotis

Class: Cofactor biosynthesis. Proteins placed by automatic annotation (unreviewed entries).

Other members. Genes: Pts (PTEMEL_R06113, A0A852MVC1)
